A KEGG organism pathway
Organism: Pseudomonas yamanorum (Prokaryotes > Bacteria > other Gammaproteobacteria > Pseudomonas)
Derived from the reference map by orthology, which does not show that the pathway is active here.

Reactions
  UDP-glucose <=> UDP-glucuronate. UDP-glucose + H2O + 2 NAD+ <=> UDP-glucuronate + 2 NADH + 2 H+ (R00286, EC 1.1.1.22). Catalysed by UDPglucose 6-dehydrogenase: AK972_2825, AK972_3359.
  D-Xylulose <=> D-Xylulose 5-phosphate. ATP + D-Xylulose <=> ADP + D-Xylulose 5-phosphate (R01639, EC 2.7.1.17). Catalysed by xylulokinase: AK972_2661, AK972_2925.
  D-Glucose 1-phosphate => UDP-glucose. UTP + D-Glucose 1-phosphate <=> Diphosphate + UDP-glucose (R00289, EC 2.7.7.9). Catalysed by UTP--glucose-1-phosphate uridylyltransferase: AK972_3028.
  D-Xylose => D-Xylonolactone. D-Xylose + NAD+ <=> D-Xylonolactone + NADH + H+ (R01429, EC 1.1.1.175). Catalysed by D-xylose 1-dehydrogenase: AK972_2892.
  2,5-Dioxopentanoate => 2-Oxoglutarate. 2,5-Dioxopentanoate + NADP+ + H2O <=> 2-Oxoglutarate + NADPH + H+ (R00264, EC 1.2.1.26). Catalysed by 2,5-dioxopentanoate dehydrogenase: AK972_2896, AK972_3855.
  2,5-Dioxopentanoate => 2-Oxoglutarate. 2,5-Dioxopentanoate + NAD+ + H2O <=> 2-Oxoglutarate + NADH + H+ (R11768, EC 1.2.1.-). Catalysed by alpha-ketoglutaric semialdehyde dehydrogenase: AK972_0700.
  D-Xylose <=> D-Xylulose (R01432, EC 5.3.1.5). Catalysed by xylose isomerase: AK972_3611.
  D-Ribulose 5-phosphate <=> D-Xylulose 5-phosphate (R01529, EC 5.1.3.1). Catalysed by ribulose-phosphate 3-epimerase: AK972_0370.
  D-Ribulose <=> D-Ribulose 5-phosphate. ATP + D-Ribulose <=> ADP + D-Ribulose 5-phosphate (R01526, EC 2.7.1.16). Catalysed by ribulokinase: AK972_2070.
  D-Ribulose 1-phosphate <=> Glycerone phosphate + Glycolaldehyde (R12696, EC 4.1.2.17). Catalysed by L-fuculose-phosphate aldolase: AK972_4567.
  L-Ribulose <=> L-Ribulose 5-phosphate. ATP + L-Ribulose <=> ADP + L-Ribulose 5-phosphate (R02439, EC 2.7.1.16). Catalysed by ribulokinase: AK972_2070.

Compounds on the reference map, across all species
Pyruvate; 2-Oxoglutarate; UDP-glucose; D-Glucose 1-phosphate; Glycerone phosphate; Glycerol; UDP-glucuronate; D-Xylose; D-Glucuronate; D-Ribulose 5-phosphate; 2-Dehydro-3-deoxy-D-gluconate; D-Arabinose; D-Xylulose 5-phosphate; L-Arabinose; Glycolaldehyde; D-Ribulose; D-Xylulose; L-Xylulose; D-Galacturonate; Xylitol; 2,5-Dioxopentanoate; Pectate; Ribitol; D-Lyxose; D-Xylonate; L-Ribulose; D-Mannonate; L-Arabitol; D-Tagaturonate; 3-Dehydro-L-gulonate; Pectin; CDP-ribitol; L-Gulonate; D-Altronate; D-Fructuronate; D-Ribitol 5-phosphate; L-Ribulose 5-phosphate; L-Lyxose; D-Arabitol; D-Xylonolactone; Digalacturonate; L-Glyceraldehyde; D-Xylono-1,4-lactone; beta-D-Glucuronoside; L-Xylulose 5-phosphate; 2-Dehydro-3-deoxy-D-xylonate; 5-Dehydro-4-deoxy-D-glucuronate; (4S)-4,6-Dihydroxy-2,5-dioxohexanoate; (4R,5S)-4,5,6-Trihydroxy-2,3-dioxohexanoate; D-Glucuronate 1-phosphate; L-Xylonate; L-Lyxonate; 4-(4-Deoxy-alpha-D-gluc-4-enuronosyl)-D-galacturonate; L-Xylulose 1-phosphate; 3-Dehydro-L-gulonate 6-phosphate; L-Galactonate; 2-Dehydro-3-deoxy-L-galactonate; 3,6-Anhydro-alpha-L-galactopyranose; 3,6-Anhydro-L-galactonate; D-Ribulose 1-phosphate; 4-Deoxy-L-threo-hex-4-enopyranuronate

The pathway described above: Pentose and glucuronate interconversions - Pseudomonas yamanorum
KEGG pathway pym00040
Class: Metabolism > Carbohydrate metabolism

Related pathways
  Glycolysis / Gluconeogenesis; Citrate cycle (TCA cycle); Pentose phosphate pathway; Galactose metabolism; Ascorbate and aldarate metabolism; Amino sugar and nucleotide sugar metabolism; Glycerolipid metabolism; Inositol phosphate metabolism; Riboflavin metabolism
